Reactions with no subsystem in Lelliottia amnigena (part 3 of 4)
Subsystem of Lelliottia_amnigena_S3_bc3_testmultiplegenomes (TheMEMOLab/SalmonMicrobialGenomeAtlas_SMGA), a genome-scale metabolic model of Lelliottia amnigena. It holds 377 reactions and 317 genes.

reaction | equation | compartment | EC | gene rule | PMID
R_rxn08813: Lysophospholipase L1 2 acylglycerophosphoglycerol n C16 0 periplasm | H2O + 1-Acyl-sn-glycero-3-phosphoglycerol (n-C16:0) ⇌ H+ + Hexadecanoate (n-C16:0) + Glycerophosphoglycerol | cytosol | 3.1.1.5 | Lelliottia_amnigena_S3_bc3__testmultiplegenomes.RAST.CDS.2317 or Lelliottia_amnigena_S3_bc3__testmultiplegenomes.RAST.CDS.2318 | -
R_rxn08814: Lysophospholipase L1 2 acylglycerophosphoglycerol n C16 1 periplasm | H2O + 1-Acyl-sn-glycero-3-phosphoglycerol (n-C16:1) ⇌ H+ + Hexadecenoate (n-C16:1) + Glycerophosphoglycerol | cytosol | 3.1.1.5 | Lelliottia_amnigena_S3_bc3__testmultiplegenomes.RAST.CDS.2318 or Lelliottia_amnigena_S3_bc3__testmultiplegenomes.RAST.CDS.2317 | -
R_rxn08815: Lysophospholipase L1 2 acylglycerophosphoglycerol n C18 0 periplasm | H2O + 1-Acyl-sn-glycero-3-phosphoglycerol (n-C18:0) ⇌ H+ + Octadecanoate (n-C18:0) + Glycerophosphoglycerol | cytosol | 3.1.1.5 | Lelliottia_amnigena_S3_bc3__testmultiplegenomes.RAST.CDS.2317 or Lelliottia_amnigena_S3_bc3__testmultiplegenomes.RAST.CDS.2318 | -
R_rxn08816: Lysophospholipase L1 2 acylglycerophosphoglycerol n C18 1 periplasm | H2O + 1-Acyl-sn-glycero-3-phosphoglycerol (n-C18:1) ⇌ H+ + Octadecenoate (n-C18:1) + Glycerophosphoglycerol | cytosol | 3.1.1.5 | Lelliottia_amnigena_S3_bc3__testmultiplegenomes.RAST.CDS.2317 or Lelliottia_amnigena_S3_bc3__testmultiplegenomes.RAST.CDS.2318 | -
R_rxn08846: Lysophospholipase L2 2 acylglycerophosphoglycerol n C14 0 | H2O + 2-Acyl-sn-glycero-3-phosphoglycerol (n-C14:0) ⇌ H+ + Tetradecanoate (n-C14:0) + Glycerophosphoglycerol | cytosol | 3.1.1.5 | Lelliottia_amnigena_S3_bc3__testmultiplegenomes.RAST.CDS.2318 or Lelliottia_amnigena_S3_bc3__testmultiplegenomes.RAST.CDS.2317 | -
R_rxn08849: Lysophospholipase L2 2 acylglycerophosphoglycerol n C16 1 | H2O + 2-Acyl-sn-glycero-3-phosphoglycerol (n-C16:1) ⇌ H+ + Hexadecenoate (n-C16:1) + Glycerophosphoglycerol | cytosol | 3.1.1.5 | Lelliottia_amnigena_S3_bc3__testmultiplegenomes.RAST.CDS.2317 or Lelliottia_amnigena_S3_bc3__testmultiplegenomes.RAST.CDS.2318 | -
R_rxn08850: Lysophospholipase L2 2 acylglycerophosphoglycerol n C18 0 | H2O + 2-Acyl-sn-glycero-3-phosphoglycerol (n-C18:0) ⇌ H+ + Octadecanoate (n-C18:0) + Glycerophosphoglycerol | cytosol | 3.1.1.5 | Lelliottia_amnigena_S3_bc3__testmultiplegenomes.RAST.CDS.2318 or Lelliottia_amnigena_S3_bc3__testmultiplegenomes.RAST.CDS.2317 | -
R_rxn08851: Lysophospholipase L2 2 acylglycerophosphoglycerol n C18 1 | H2O + 2-Acyl-sn-glycero-3-phosphoglycerol (n-C18:1) ⇌ H+ + Octadecenoate (n-C18:1) + Glycerophosphoglycerol | cytosol | 3.1.1.5 | Lelliottia_amnigena_S3_bc3__testmultiplegenomes.RAST.CDS.2317 or Lelliottia_amnigena_S3_bc3__testmultiplegenomes.RAST.CDS.2318 | -
R_rxn07952: 2 acyl glycerophospho ethanolamine acyltransferase n C18 1 | ATP + Octadecenoate (n-C18:1) + 2-Acyl-sn-glycero-3-phosphoethanolamine (n-C18:1) → H+ + Diphosphate + AMP + Phosphatidylethanolamine (dioctadec-11-enoyl, n-C18:1) | cytosol | 2.3.1.40 | Lelliottia_amnigena_S3_bc3__testmultiplegenomes.RAST.CDS.1557 or Lelliottia_amnigena_S3_bc3__testmultiplegenomes.RAST.CDS.1557 | -
R_rxn07966: 2 acyl glycerophospho glycerol acyltransferase n C18 1 | ATP + Octadecenoate (n-C18:1) + 2-Acyl-sn-glycero-3-phosphoglycerol (n-C18:1) → H+ + Diphosphate + AMP + Phosphatidylglycerol (dioctadec-11-enoyl, n-C18:1) | cytosol | 2.3.1.40 | Lelliottia_amnigena_S3_bc3__testmultiplegenomes.RAST.CDS.1557 or Lelliottia_amnigena_S3_bc3__testmultiplegenomes.RAST.CDS.1557 | -
R_rxn08844: Lysophospholipase L2 2 acylglycerophosphoethanolamine n C18 1 | H2O + 2-Acyl-sn-glycero-3-phosphoethanolamine (n-C18:1) ⇌ H+ + Sn-Glycero-3-phosphoethanolamine + Octadecenoate (n-C18:1) | cytosol | 3.1.1.5 | Lelliottia_amnigena_S3_bc3__testmultiplegenomes.RAST.CDS.2317 or Lelliottia_amnigena_S3_bc3__testmultiplegenomes.RAST.CDS.2318 | -
R_rxn08804: Lysophospholipase L1 2 acylglycerophosphoethanolamine n C14 0 periplasm | H2O + 1-Acyl-sn-glycero-3-phosphoethanolamine (n-C14:0) ⇌ H+ + Sn-Glycero-3-phosphoethanolamine + Tetradecanoate (n-C14:0) | cytosol | 3.1.1.5 | Lelliottia_amnigena_S3_bc3__testmultiplegenomes.RAST.CDS.2318 or Lelliottia_amnigena_S3_bc3__testmultiplegenomes.RAST.CDS.2317 | -
R_rxn08805: Lysophospholipase L1 2 acylglycerophosphoethanolamine n C14 1 periplasm | H2O + 1-Acyl-sn-glycero-3-phosphoethanolamine (n-C14:1) ⇌ H+ + Sn-Glycero-3-phosphoethanolamine + Tetradecenoate (n-C14:1) | cytosol | 3.1.1.5 | Lelliottia_amnigena_S3_bc3__testmultiplegenomes.RAST.CDS.2317 or Lelliottia_amnigena_S3_bc3__testmultiplegenomes.RAST.CDS.2318 | -
R_rxn08806: Lysophospholipase L1 2 acylglycerophosphoethanolamine n C16 0 periplasm | H2O + 1-Acyl-sn-glycero-3-phosphoethanolamine (n-C16:0) ⇌ H+ + Hexadecanoate (n-C16:0) + Sn-Glycero-3-phosphoethanolamine | cytosol | 3.1.1.5 | Lelliottia_amnigena_S3_bc3__testmultiplegenomes.RAST.CDS.2318 or Lelliottia_amnigena_S3_bc3__testmultiplegenomes.RAST.CDS.2317 | -
R_rxn08807: Lysophospholipase L1 2 acylglycerophosphoethanolamine n C16 1 periplasm | H2O + 1-Acyl-sn-glycero-3-phosphoethanolamine (n-C16:1) ⇌ H+ + Sn-Glycero-3-phosphoethanolamine + Hexadecenoate (n-C16:1) | cytosol | 3.1.1.5 | Lelliottia_amnigena_S3_bc3__testmultiplegenomes.RAST.CDS.2318 or Lelliottia_amnigena_S3_bc3__testmultiplegenomes.RAST.CDS.2317 | -
R_rxn08839: Lysophospholipase L2 2 acylglycerophosphoethanolamine n C14 0 | H2O + 2-Acyl-sn-glycero-3-phosphoethanolamine (n-C14:0) ⇌ H+ + Sn-Glycero-3-phosphoethanolamine + Tetradecanoate (n-C14:0) | cytosol | 3.1.1.5 | Lelliottia_amnigena_S3_bc3__testmultiplegenomes.RAST.CDS.2317 or Lelliottia_amnigena_S3_bc3__testmultiplegenomes.RAST.CDS.2318 | -
R_rxn08841: Lysophospholipase L2 2 acylglycerophosphoethanolamine n C16 0 | H2O + 2-Acyl-sn-glycero-3-phosphoethanolamine (n-C16:0) ⇌ H+ + Hexadecanoate (n-C16:0) + Sn-Glycero-3-phosphoethanolamine | cytosol | 3.1.1.5 | Lelliottia_amnigena_S3_bc3__testmultiplegenomes.RAST.CDS.2317 or Lelliottia_amnigena_S3_bc3__testmultiplegenomes.RAST.CDS.2318 | -
R_rxn08842: Lysophospholipase L2 2 acylglycerophosphoethanolamine n C16 1 | H2O + 2-Acyl-sn-glycero-3-phosphoethanolamine (n-C16:1) ⇌ H+ + Sn-Glycero-3-phosphoethanolamine + Hexadecenoate (n-C16:1) | cytosol | 3.1.1.5 | Lelliottia_amnigena_S3_bc3__testmultiplegenomes.RAST.CDS.2317 or Lelliottia_amnigena_S3_bc3__testmultiplegenomes.RAST.CDS.2318 | -
R_rxn08843: Lysophospholipase L2 2 acylglycerophosphoethanolamine n C18 0 | H2O + 2-Acyl-sn-glycero-3-phosphoethanolamine (n-C18:0) ⇌ H+ + Sn-Glycero-3-phosphoethanolamine + Octadecanoate (n-C18:0) | cytosol | 3.1.1.5 | Lelliottia_amnigena_S3_bc3__testmultiplegenomes.RAST.CDS.2318 or Lelliottia_amnigena_S3_bc3__testmultiplegenomes.RAST.CDS.2317 | -
R_rxn07951: 2 acyl glycerophospho ethanolamine acyltransferase n C18 0 | ATP + Octadecanoate (n-C18:0) + 2-Acyl-sn-glycero-3-phosphoethanolamine (n-C18:0) → H+ + Diphosphate + AMP + Phosphatidylethanolamine (dioctadecanoyl, n-C18:0) | cytosol | 2.3.1.40 | Lelliottia_amnigena_S3_bc3__testmultiplegenomes.RAST.CDS.1557 or Lelliottia_amnigena_S3_bc3__testmultiplegenomes.RAST.CDS.1557 | -
R_rxn07965: 2 acyl glycerophospho glycerol acyltransferase n C18 0 | ATP + Octadecanoate (n-C18:0) + 2-Acyl-sn-glycero-3-phosphoglycerol (n-C18:0) → H+ + Diphosphate + AMP + Phosphatidylglycerol (dioctadecanoyl, n-C18:0) | cytosol | 2.3.1.40 | Lelliottia_amnigena_S3_bc3__testmultiplegenomes.RAST.CDS.1557 or Lelliottia_amnigena_S3_bc3__testmultiplegenomes.RAST.CDS.1557 | -
R_rxn10336: stearoyl cardiolipin synthase | 2 Phosphatidylglycerol (dioctadecanoyl, n-C18:0) → Glycerol + Cardiolipin (tetraoctadecanoyl, n-C18:0) | cytosol | - | unknown gene | -
R_rxn09128: Phospholipase A1 phosphatidate n C18 0 periplasm | H2O + 1,2-dioctadecanoyl-sn-glycerol 3-phosphate ⇌ H+ + Octadecanoate (n-C18:0) + 2-octadecanoyl-sn-glycerol 3-phosphate | cytosol | 3.1.1.32 | Lelliottia_amnigena_S3_bc3__testmultiplegenomes.RAST.CDS.2322 | -
R_rxn07964: 2 acyl glycerophospho glycerol acyltransferase n C16 1 | ATP + Hexadecenoate (n-C16:1) + 2-Acyl-sn-glycero-3-phosphoglycerol (n-C16:1) → H+ + Diphosphate + AMP + Phosphatidylglycerol (dihexadec-9-enoyl, n-C16:1) | cytosol | 2.3.1.40 | Lelliottia_amnigena_S3_bc3__testmultiplegenomes.RAST.CDS.1557 or Lelliottia_amnigena_S3_bc3__testmultiplegenomes.RAST.CDS.1557 | -
R_rxn09450: fatty acid CoA ligase hexadecenoate peroxisomal | ATP + CoA + Hexadecenoate (n-C16:1) → Diphosphate + AMP + Hexadecenoyl-CoA (n-C16:1CoA) | cytosol | - | Lelliottia_amnigena_S3_bc3__testmultiplegenomes.RAST.CDS.4524 or Lelliottia_amnigena_S3_bc3__testmultiplegenomes.RAST.CDS.465 or Lelliottia_amnigena_S3_bc3__testmultiplegenomes.RAST.CDS.466 | -
R_rxn07949: 2 acyl glycerophospho ethanolamine acyltransferase n C16 0 | ATP + Hexadecanoate (n-C16:0) + 2-Acyl-sn-glycero-3-phosphoethanolamine (n-C16:0) → H+ + Diphosphate + AMP + Phosphatidylethanolamine (dihexadecanoyl, n-C16:0) | cytosol | 2.3.1.40 | Lelliottia_amnigena_S3_bc3__testmultiplegenomes.RAST.CDS.1557 or Lelliottia_amnigena_S3_bc3__testmultiplegenomes.RAST.CDS.1557 | -
R_rxn08119: apolipoprotein N acyltransferase phosphatidylethanolamine periplasm | Phosphatidylethanolamine (dihexadecanoyl, n-C16:0) + alipp ⇌ H+ + 2-Acyl-sn-glycero-3-phosphoethanolamine (n-C16:0) + lipp | cytosol | - | Lelliottia_amnigena_S3_bc3__testmultiplegenomes.RAST.CDS.3778 | -
R_rxn07948: 2 acyl glycerophospho ethanolamine acyltransferase n C14 1 | ATP + Tetradecenoate (n-C14:1) + 2-Acyl-sn-glycero-3-phosphoethanolamine (n-C14:1) → H+ + Diphosphate + AMP + Phosphatidylethanolamine (ditetradec-7-enoyl, n-C14:1) | cytosol | 2.3.1.40 | Lelliottia_amnigena_S3_bc3__testmultiplegenomes.RAST.CDS.1557 or Lelliottia_amnigena_S3_bc3__testmultiplegenomes.RAST.CDS.1557 | -
R_rxn09448: fatty acid CoA ligase octadecenoate | ATP + CoA + Octadecenoate (n-C18:1) → Diphosphate + AMP + Octadecenoyl-CoA (n-C18:1CoA) | cytosol | - | Lelliottia_amnigena_S3_bc3__testmultiplegenomes.RAST.CDS.466 or Lelliottia_amnigena_S3_bc3__testmultiplegenomes.RAST.CDS.465 or Lelliottia_amnigena_S3_bc3__testmultiplegenomes.RAST.CDS.4524 | -
R_rxn09112: Phosphatidylglycerol synthase n C16 1 | Glycerol 3-phosphate + CDP-1,2-dihexadec-9-enoylglycerol ⇌ CMP + Phosphatidylglycerophosphate (dihexadec-9-enoyl, n-C16:1) | cytosol | 2.7.8.5 | Lelliottia_amnigena_S3_bc3__testmultiplegenomes.RAST.CDS.606 | -
R_rxn09105: phosphatidylglycerol phosphate phosphatase periplasm n C16 1 | H2O + Phosphatidylglycerophosphate (dihexadec-9-enoyl, n-C16:1) → H+ + Phosphate + Phosphatidylglycerol (dihexadec-9-enoyl, n-C16:1) | cytosol | 3.1.3.27 | Lelliottia_amnigena_S3_bc3__testmultiplegenomes.RAST.CDS.262 | -
R_rxn09113: Phosphatidylglycerol synthase n C18 0 | Glycerol 3-phosphate + CDP-1,2-dioctadecanoylglycerol ⇌ CMP + Phosphatidylglycerophosphate (dioctadecanoyl, n-C18:0) | cytosol | 2.7.8.5 | Lelliottia_amnigena_S3_bc3__testmultiplegenomes.RAST.CDS.606 | -
R_rxn09106: phosphatidylglycerol phosphate phosphatase periplasm n C18 0 | H2O + Phosphatidylglycerophosphate (dioctadecanoyl, n-C18:0) → H+ + Phosphate + Phosphatidylglycerol (dioctadecanoyl, n-C18:0) | cytosol | 3.1.3.27 | Lelliottia_amnigena_S3_bc3__testmultiplegenomes.RAST.CDS.262 | -
R_rxn10202: glycerol 3 phosphate acyl coa acyltransferase 16 0 | H+ + Glycerol 3-phosphate + Palmitoyl-CoA (n-C16:0CoA) → CoA + 1-hexadecanoyl-sn-glycerol 3-phosphate | cytosol | 2.3.1.15 | Lelliottia_amnigena_S3_bc3__testmultiplegenomes.RAST.CDS.2814 | -
R_rxn10203: myristoyl glycerol 3 phosphate O acyltransferase | Glycerol 3-phosphate + Tetradecanoyl-CoA (n-C14:0CoA) → CoA + 1-tetradecanoyl-sn-glycerol 3-phosphate | cytosol | 2.3.1.15 | Lelliottia_amnigena_S3_bc3__testmultiplegenomes.RAST.CDS.2814 | -
R_rxn10259: isoheptadecanoyl CDPdiacylglycerol sn glycerol 3 phosphate 3 phosphatidyltransferase | Glycerol 3-phosphate + cdpdihpdecg ⇌ CMP + pgpi17 | cytosol | 2.7.8.5 | Lelliottia_amnigena_S3_bc3__testmultiplegenomes.RAST.CDS.606 | -
R_rxn10265: isoheptadecanoyl Phosphatidylglycerophosphate phosphohydrolase | H2O + pgpi17 → H+ + Phosphate + pgi17 | cytosol | 3.1.3.27 | Lelliottia_amnigena_S3_bc3__testmultiplegenomes.RAST.CDS.262 | -
R_rxn10260: anteisoheptadecanoyl CDPdiacylglycerol sn glycerol 3 phosphate 3 phosphatidyltransferase | Glycerol 3-phosphate + cdpdaihpdecg ⇌ CMP + pgpai17 | cytosol | 2.7.8.5 | Lelliottia_amnigena_S3_bc3__testmultiplegenomes.RAST.CDS.606 | -
R_rxn10266: anteisoheptadecanoyl Phosphatidylglycerophosphate phosphohydrolase | H2O + pgpai17 → H+ + Phosphate + pgai17 | cytosol | 3.1.3.27 | Lelliottia_amnigena_S3_bc3__testmultiplegenomes.RAST.CDS.262 | -
R_rxn10261: isotetradecanoyl CDPdiacylglycerol sn glycerol 3 phosphate 3 phosphatidyltransferase | Glycerol 3-phosphate + cdpditdecg ⇌ CMP + pgpi14 | cytosol | 2.7.8.5 | Lelliottia_amnigena_S3_bc3__testmultiplegenomes.RAST.CDS.606 | -
R_rxn10267: isotetradecanoyl Phosphatidylglycerophosphate phosphohydrolase | H2O + pgpi14 → H+ + Phosphate + pgi14 | cytosol | 3.1.3.27 | Lelliottia_amnigena_S3_bc3__testmultiplegenomes.RAST.CDS.262 | -
R_rxn10262: isopentadecanoyl CDPdiacylglycerol sn glycerol 3 phosphate 3 phosphatidyltransferase | Glycerol 3-phosphate + cdpdipdecg ⇌ CMP + pgpi15 | cytosol | 2.7.8.5 | Lelliottia_amnigena_S3_bc3__testmultiplegenomes.RAST.CDS.606 | -
R_rxn10268: isopentadecanoyl Phosphatidylglycerophosphate phosphohydrolase | H2O + pgpi15 → H+ + Phosphate + pgi15 | cytosol | 3.1.3.27 | Lelliottia_amnigena_S3_bc3__testmultiplegenomes.RAST.CDS.262 | -
R_rxn10263: anteisopentadecanoyl CDPdiacylglycerol sn glycerol 3 phosphate 3 phosphatidyltransferase | Glycerol 3-phosphate + cdpdaipdecg ⇌ CMP + pgpai15 | cytosol | 2.7.8.5 | Lelliottia_amnigena_S3_bc3__testmultiplegenomes.RAST.CDS.606 | -
R_rxn10269: anteisopentadecanoyl Phosphatidylglycerophosphate phosphohydrolase | H2O + pgpai15 → H+ + Phosphate + pgai15 | cytosol | 3.1.3.27 | Lelliottia_amnigena_S3_bc3__testmultiplegenomes.RAST.CDS.262 | -
R_rxn10264: isohexadecanoyl CDPdiacylglycerol sn glycerol 3 phosphate 3 phosphatidyltransferase | Glycerol 3-phosphate + cdpdihdecg ⇌ CMP + pgpi16 | cytosol | 2.7.8.5 | Lelliottia_amnigena_S3_bc3__testmultiplegenomes.RAST.CDS.606 | -
R_rxn10270: isohexadecanoyl Phosphatidylglycerophosphate phosphohydrolase | H2O + pgpi16 → H+ + Phosphate + pgi16 | cytosol | 3.1.3.27 | Lelliottia_amnigena_S3_bc3__testmultiplegenomes.RAST.CDS.262 | -
R_rxn00953: L Serine hydro lyase adding homocysteine | L-Homocysteine + L-Serine ⇌ H2O + L-Cystathionine | cytosol | 4.2.1.22 | Lelliottia_amnigena_S3_bc3__testmultiplegenomes.RAST.CDS.4440 | -
R_rxn00950: Cystathionine L homocysteine lyase deaminating | H2O + L-Cystathionine → Ammonium + Pyruvate + L-Homocysteine | cytosol | 4.4.1.8 | Lelliottia_amnigena_S3_bc3__testmultiplegenomes.RAST.CDS.1741 or Lelliottia_amnigena_S3_bc3__testmultiplegenomes.RAST.CDS.1742 | -
R_rxn09205: Phosphatidylserine syntase n C12 0 | L-Serine + CDP-1,2-didodecanoylglycerol → 2 H+ + CMP + Phosphatidylserine (didodecanoyl, n-C12:0) | cytosol | 2.7.8.8 | Lelliottia_amnigena_S3_bc3__testmultiplegenomes.RAST.CDS.1273 | -
R_rxn09197: Phosphatidylserine decarboxylase n C12 0 | 2 H+ + Phosphatidylserine (didodecanoyl, n-C12:0) → CO2 + Phosphatidylethanolamine (didodecanoyl, n-C12:0) | cytosol | 4.1.1.65 | Lelliottia_amnigena_S3_bc3__testmultiplegenomes.RAST.CDS.2925 | -
R_rxn09206: Phosphatidylserine syntase n C14 0 | L-Serine + CDP-1,2-ditetradecanoylglycerol → 2 H+ + CMP + Phosphatidylserine (ditetradecanoyl, n-C14:0) | cytosol | 2.7.8.8 | Lelliottia_amnigena_S3_bc3__testmultiplegenomes.RAST.CDS.1273 | -
R_rxn09198: Phosphatidylserine decarboxylase n C14 0 | 2 H+ + Phosphatidylserine (ditetradecanoyl, n-C14:0) → CO2 + Phosphatidylethanolamine (ditetradecanoyl, n-C14:0) | cytosol | 4.1.1.65 | Lelliottia_amnigena_S3_bc3__testmultiplegenomes.RAST.CDS.2925 | -
R_rxn09207: Phosphatidylserine syntase n C14 1 | L-Serine + CDP-1,2-ditetradec-7-enoylglycerol → 2 H+ + CMP + Phosphatidylserine (ditetradec-7-enoyl, n-C14:1) | cytosol | 2.7.8.8 | Lelliottia_amnigena_S3_bc3__testmultiplegenomes.RAST.CDS.1273 | -
R_rxn09199: Phosphatidylserine decarboxylase n C14 1 | 2 H+ + Phosphatidylserine (ditetradec-7-enoyl, n-C14:1) → CO2 + Phosphatidylethanolamine (ditetradec-7-enoyl, n-C14:1) | cytosol | 4.1.1.65 | Lelliottia_amnigena_S3_bc3__testmultiplegenomes.RAST.CDS.2925 | -
R_rxn09208: Phosphatidylserine syntase n C16 0 | L-Serine + CDP-1,2-dihexadecanoylglycerol → 2 H+ + CMP + Phosphatidylserine (dihexadecanoyl, n-C16:0) | cytosol | 2.7.8.8 | Lelliottia_amnigena_S3_bc3__testmultiplegenomes.RAST.CDS.1273 | -
R_rxn09200: Phosphatidylserine decarboxylase n C16 0 | 2 H+ + Phosphatidylserine (dihexadecanoyl, n-C16:0) → CO2 + Phosphatidylethanolamine (dihexadecanoyl, n-C16:0) | cytosol | 4.1.1.65 | Lelliottia_amnigena_S3_bc3__testmultiplegenomes.RAST.CDS.2925 | -
R_rxn09209: Phosphatidylserine syntase n C16 1 | L-Serine + CDP-1,2-dihexadec-9-enoylglycerol → 2 H+ + CMP + Phosphatidylserine (dihexadec-9-enoyl, n-C16:1) | cytosol | 2.7.8.8 | Lelliottia_amnigena_S3_bc3__testmultiplegenomes.RAST.CDS.1273 | -
R_rxn09201: Phosphatidylserine decarboxylase n C16 1 | 2 H+ + Phosphatidylserine (dihexadec-9-enoyl, n-C16:1) → CO2 + Phosphatidylethanolamine (dihexadec-9enoyl, n-C16:1) | cytosol | 4.1.1.65 | Lelliottia_amnigena_S3_bc3__testmultiplegenomes.RAST.CDS.2925 | -
R_rxn09210: Phosphatidylserine syntase n C18 0 | L-Serine + CDP-1,2-dioctadecanoylglycerol → 2 H+ + CMP + Phosphatidylserine (dioctadecanoyl, n-C18:0) | cytosol | 2.7.8.8 | Lelliottia_amnigena_S3_bc3__testmultiplegenomes.RAST.CDS.1273 | -
R_rxn09202: Phosphatidylserine decarboxylase n C18 0 | 2 H+ + Phosphatidylserine (dioctadecanoyl, n-C18:0) → CO2 + Phosphatidylethanolamine (dioctadecanoyl, n-C18:0) | cytosol | 4.1.1.65 | Lelliottia_amnigena_S3_bc3__testmultiplegenomes.RAST.CDS.2925 | -
R_rxn10226: isoheptadecanoyl CDPdiacylglycerol serine O phosphatidyltransferase | L-Serine + cdpdihpdecg → 2 H+ + CMP + psi17 | cytosol | 2.7.8.8 | Lelliottia_amnigena_S3_bc3__testmultiplegenomes.RAST.CDS.1273 | -
R_rxn10232: isoheptadecanoyl phosphatidylserine decarboxylase | 2 H+ + psi17 → CO2 + pei17 | cytosol | 4.1.1.65 | Lelliottia_amnigena_S3_bc3__testmultiplegenomes.RAST.CDS.2925 | -
R_rxn10227: anteisoheptadecanoyl CDPdiacylglycerol serine O phosphatidyltransferase | L-Serine + cdpdaihpdecg → 2 H+ + CMP + psai17 | cytosol | 2.7.8.8 | Lelliottia_amnigena_S3_bc3__testmultiplegenomes.RAST.CDS.1273 | -
R_rxn10233: anteisoheptadecanoyl phosphatidylserine decarboxylase | 2 H+ + psai17 → CO2 + peai17 | cytosol | 4.1.1.65 | Lelliottia_amnigena_S3_bc3__testmultiplegenomes.RAST.CDS.2925 | -
R_rxn10228: isotetradecanoyl CDPdiacylglycerol serine O phosphatidyltransferase | L-Serine + cdpditdecg → 2 H+ + CMP + psi14 | cytosol | 2.7.8.8 | Lelliottia_amnigena_S3_bc3__testmultiplegenomes.RAST.CDS.1273 | -
R_rxn10234: isotetradecanoyl phosphatidylserine decarboxylase | 2 H+ + psi14 → CO2 + pei14 | cytosol | 4.1.1.65 | Lelliottia_amnigena_S3_bc3__testmultiplegenomes.RAST.CDS.2925 | -
R_rxn10229: isopentadecanoyl CDPdiacylglycerol serine O phosphatidyltransferase | L-Serine + cdpdipdecg → 2 H+ + CMP + psi15 | cytosol | 2.7.8.8 | Lelliottia_amnigena_S3_bc3__testmultiplegenomes.RAST.CDS.1273 | -
R_rxn10235: isopentadecanoyl phosphatidylserine decarboxylase | 2 H+ + psi15 → CO2 + pei15 | cytosol | 4.1.1.65 | Lelliottia_amnigena_S3_bc3__testmultiplegenomes.RAST.CDS.2925 | -
R_rxn10230: anteisopentadecanoyl CDPdiacylglycerol serine O phosphatidyltransferase | L-Serine + cdpdaipdecg → 2 H+ + CMP + psai15 | cytosol | 2.7.8.8 | Lelliottia_amnigena_S3_bc3__testmultiplegenomes.RAST.CDS.1273 | -
R_rxn10236: anteisopentadecanoyl phosphatidylserine decarboxylase | 2 H+ + psai15 → CO2 + peai15 | cytosol | 4.1.1.65 | Lelliottia_amnigena_S3_bc3__testmultiplegenomes.RAST.CDS.2925 | -
R_rxn10231: isohexadecanoyl CDPdiacylglycerol serine O phosphatidyltransferase | L-Serine + cdpdihdecg → 2 H+ + CMP + psi16 | cytosol | 2.7.8.8 | Lelliottia_amnigena_S3_bc3__testmultiplegenomes.RAST.CDS.1273 | -
R_rxn10237: isohexadecanoyl phosphatidylserine decarboxylase | 2 H+ + psi16 → CO2 + pei16 | cytosol | 4.1.1.65 | Lelliottia_amnigena_S3_bc3__testmultiplegenomes.RAST.CDS.2925 | -
R_rxn08307: CDP diacylglycerol synthetase n C14 0 | CTP + 1,2-ditetradecanoyl-sn-glycerol 3-phosphate → H+ + Diphosphate + CDP-1,2-ditetradecanoylglycerol | cytosol | 2.7.7.41 | Lelliottia_amnigena_S3_bc3__testmultiplegenomes.RAST.CDS.3339 | -
R_rxn08200: CDP Diacylglycerol pyrophostatase n C14 0 | H2O + CDP-1,2-ditetradecanoylglycerol → H+ + CMP + 1,2-ditetradecanoyl-sn-glycerol 3-phosphate | cytosol | 3.6.1.26 | Lelliottia_amnigena_S3_bc3__testmultiplegenomes.RAST.CDS.2410 | -
R_rxn08441: myristoyl CoA hydrolase | H2O + Tetradecanoyl-CoA (n-C14:0CoA) → H+ + CoA + Tetradecanoate (n-C14:0) | cytosol | 3.1.2.2 | Lelliottia_amnigena_S3_bc3__testmultiplegenomes.RAST.CDS.3512 | -
R_rxn05737: RXN0 6973c | O2 + Reduced FMN + Taurine → H2O + H+ + FMN + Sulfite + Aminoacetaldehyde | cytosol | 1.14.14.5 | Lelliottia_amnigena_S3_bc3__testmultiplegenomes.RAST.CDS.4063 | -
R_rxn06526: protein dithiol NADP plus oxidoreductase | NADP+ + prodthl ⇌ H+ + NADPH + prodslfd | cytosol | 1.8.1.8 | Lelliottia_amnigena_S3_bc3__testmultiplegenomes.RAST.CDS.2900 or Lelliottia_amnigena_S3_bc3__testmultiplegenomes.RAST.CDS.2899 | -
R_rxn07846: GTP GTP guanylyltransferase | 2 GTP → 2 H+ + 2 Diphosphate + cdiGMP | cytosol | 2.7.7.65 | Lelliottia_amnigena_S3_bc3__testmultiplegenomes.RAST.CDS.4292 | -
R_rxn14146: cyclic bis3 5diguanylate 3 guanylylhydrolase | H2O + cdiGMP ⇌ H+ + 5'-Phosphoguanylyl(3'->5')guanosine | cytosol | 3.1.4.52 | Lelliottia_amnigena_S3_bc3__testmultiplegenomes.RAST.CDS.2254 or Lelliottia_amnigena_S3_bc3__testmultiplegenomes.RAST.CDS.475 or Lelliottia_amnigena_S3_bc3__testmultiplegenomes.RAST.CDS.2263 or Lelliottia_amnigena_S3_bc3__testmultiplegenomes.RAST.CDS.1113 or (Lelliottia_amnigena_S3_bc3__testmultiplegenomes.RAST.CDS.253 or Lelliottia_amnigena_S3_bc3__testmultiplegenomes.RAST.CDS.252) or Lelliottia_amnigena_S3_bc3__testmultiplegenomes.RAST.CDS.2834 | -
R_rxn07976: 3 hydroxyacyl acyl carrier protein dehydratase n C12 1 | (R)-3-hydroxy-cis-dodec-5-enoyl-[acyl-carrier protein] ⇌ H2O + Trans-3-cis-5-dodecenoyl-[acyl-carrier protein] | cytosol | 4.2.1.61 | Lelliottia_amnigena_S3_bc3__testmultiplegenomes.RAST.CDS.4079 or Lelliottia_amnigena_S3_bc3__testmultiplegenomes.RAST.CDS.3345 | -
R_rxn07977: 3 hydroxyacyl acyl carrier protein dehydratase n C14 1 | (R)-3-hydroxy-cis-myristol-7-eoyl-[acyl-carrier protein] ⇌ H2O + Trans-3-cis-7-myristoleoyl-[acyl-carrier protein] | cytosol | 4.2.1.61 | Lelliottia_amnigena_S3_bc3__testmultiplegenomes.RAST.CDS.3345 or Lelliottia_amnigena_S3_bc3__testmultiplegenomes.RAST.CDS.4079 | -
R_rxn07978: 3 hydroxyacyl acyl carrier protein dehydratase n C16 1 | (R)-3-hydroxy-cis-palm-9-eoyl-[acyl-carrier protein] ⇌ H2O + Trans-3-cis-9-palmitoleoyl-[acyl-carrier protein] | cytosol | 4.2.1.61 | Lelliottia_amnigena_S3_bc3__testmultiplegenomes.RAST.CDS.4079 | -
R_rxn07980: 3 hydroxyacyl acyl carrier protein dehydratase n C18 1 | (R)-3-hydroxy-cis-vacc-11-enoyl-[acyl-carrier protein] ⇌ H2O + Trans-3-cis-11-vacceoyl-[acyl-carrier protein] | cytosol | 4.2.1.61 | Lelliottia_amnigena_S3_bc3__testmultiplegenomes.RAST.CDS.4079 | -
R_rxn07981: 3 hydroxyacyl acyl carrier protein dehydratase n C4 0 | (3R)-3-Hydroxyacyl-[acyl-carrier protein] ⇌ H2O + But-2-enoyl-[acyl-carrier protein] | cytosol | 4.2.1.58 | Lelliottia_amnigena_S3_bc3__testmultiplegenomes.RAST.CDS.4079 | -
R_rxn08045: UDP N acetyl D mannosaminuronic acid transferase | UDP-N-acetyl-D-mannosaminouronate + Undecaprenyl diphospho N-acetyl-glucosamine ⇌ UDP + Undecaprenyl-diphospho-N-acetylglucosamine-N-acetylmannosaminuronate | cytosol | - | Lelliottia_amnigena_S3_bc3__testmultiplegenomes.RAST.CDS.2341 | -
R_rxn08073: N Acetyl D glucosamineanhydrousN Acetylmuramyl tripeptide amidase periplasm | H2O + N-Acetyl-D-glucosamine(anhydrous)N-Acetylmuramyl-tripeptide ⇌ L-alanine-D-glutamate-meso-2,6-diaminoheptanedioate + N-Acetyl-D-glucosamine(anhydrous)N-Acetylmuramic acid | cytosol | - | (Lelliottia_amnigena_S3_bc3__testmultiplegenomes.RAST.CDS.3267 or Lelliottia_amnigena_S3_bc3__testmultiplegenomes.RAST.CDS.3978) or (Lelliottia_amnigena_S3_bc3__testmultiplegenomes.RAST.CDS.2932 or Lelliottia_amnigena_S3_bc3__testmultiplegenomes.RAST.CDS.1145 or Lelliottia_amnigena_S3_bc3__testmultiplegenomes.RAST.CDS.3978 or Lelliottia_amnigena_S3_bc3__testmultiplegenomes.RAST.CDS.1537) | -
R_rxn08123: anhydrous N Acetylmuramyl tripeptide amidase | H2O + 1,6-anhydrous-N-Acetylmuramyl-tripeptide ⇌ L-alanine-D-glutamate-meso-2,6-diaminoheptanedioate + 1,6-anhydrous-N-Acetylmuramate | cytosol | - | (Lelliottia_amnigena_S3_bc3__testmultiplegenomes.RAST.CDS.3978 or Lelliottia_amnigena_S3_bc3__testmultiplegenomes.RAST.CDS.3267) or (Lelliottia_amnigena_S3_bc3__testmultiplegenomes.RAST.CDS.1145 or Lelliottia_amnigena_S3_bc3__testmultiplegenomes.RAST.CDS.3978 or Lelliottia_amnigena_S3_bc3__testmultiplegenomes.RAST.CDS.1537 or Lelliottia_amnigena_S3_bc3__testmultiplegenomes.RAST.CDS.2932) | -
R_rxn08124: anhydrous N Acetylmuramyl tetrapeptide amidase | H2O + 1,6-anhydrous-N-Acetylmuramyl-tetrapeptide ⇌ 1,6-anhydrous-N-Acetylmuramate + L-alanine-D-glutamate-meso-2,6-diaminoheptanedioate-D-alanine | cytosol | - | (Lelliottia_amnigena_S3_bc3__testmultiplegenomes.RAST.CDS.3267 or Lelliottia_amnigena_S3_bc3__testmultiplegenomes.RAST.CDS.3978) or (Lelliottia_amnigena_S3_bc3__testmultiplegenomes.RAST.CDS.2932 or Lelliottia_amnigena_S3_bc3__testmultiplegenomes.RAST.CDS.3978 or Lelliottia_amnigena_S3_bc3__testmultiplegenomes.RAST.CDS.1537 or Lelliottia_amnigena_S3_bc3__testmultiplegenomes.RAST.CDS.1145) | -
R_rxn09360: UDP N acetylmuramate L alanyl gamma D glutamyl meso diaminopimelate D alanine ligase | ATP + UDP-N-acetylmuramate + L-alanine-D-glutamate-meso-2,6-diaminoheptanedioate-D-alanine → H+ + ADP + Phosphate + UDP-N-acetylmuramoyl-L-alanyl-D-gamma-glutamyl-meso-2,6-diaminopimelate-D-alanine | cytosol | - | Lelliottia_amnigena_S3_bc3__testmultiplegenomes.RAST.CDS.3001 | -
R_rxn09359: UDP N acetylmuramoyl L alanyl D gamma glutamyl meso 2 6 diaminopimelate D alanine L D carboxypeptidase | H2O + UDP-N-acetylmuramoyl-L-alanyl-D-gamma-glutamyl-meso-2,6-diaminopimelate-D-alanine ⇌ D-Alanine + UDP-N-acetylmuramoyl-L-alanyl-D-gamma-glutamyl-meso-2,6-diaminopimelate | cytosol | - | Lelliottia_amnigena_S3_bc3__testmultiplegenomes.RAST.CDS.447 | -
R_rxn08890: murein D D carboxypeptidase murein5px4p periplasm | H2O + Two disacharide linked murein units, pentapeptide crosslinked tetrapeptide (A2pm->D-ala) (middle of chain) ⇌ D-Alanine + Two disacharide linked murein units, tetrapeptide corsslinked tetrapeptide (A2pm->D-ala) (middle of chain) | cytosol | 3.4.16.4 | Lelliottia_amnigena_S3_bc3__testmultiplegenomes.RAST.CDS.3760 or Lelliottia_amnigena_S3_bc3__testmultiplegenomes.RAST.CDS.3946 or Lelliottia_amnigena_S3_bc3__testmultiplegenomes.RAST.CDS.784 or Lelliottia_amnigena_S3_bc3__testmultiplegenomes.RAST.CDS.1917 | -
R_rxn08893: murein D D carboxypeptidase murein5p4p periplasm | H2O + Two linked disacharide pentapeptide and tetrapeptide murein units (uncrosslinked, middle of chain) ⇌ D-Alanine + Two linked disacharide tetrapeptide murein units (uncrosslinked, middle of chain) | cytosol | 3.4.16.4 | Lelliottia_amnigena_S3_bc3__testmultiplegenomes.RAST.CDS.1917 or Lelliottia_amnigena_S3_bc3__testmultiplegenomes.RAST.CDS.784 or Lelliottia_amnigena_S3_bc3__testmultiplegenomes.RAST.CDS.3946 or Lelliottia_amnigena_S3_bc3__testmultiplegenomes.RAST.CDS.3760 | -
R_rxn08136: 1 6 anhydrous N Acetylmuramate kinase | ATP + H2O + 1,6-anhydrous-N-Acetylmuramate → ADP + N-acetylmuramate 6-phosphate | cytosol | - | Lelliottia_amnigena_S3_bc3__testmultiplegenomes.RAST.CDS.4484 | -
R_rxn08131: 4 amino 2 methyl 5 phosphomethylpyrimidine synthetase | H2O + NAD+ + 5-amino-1-(5-phospho-D-ribosyl)imidazole ⇌ 4 H+ + NADH + 2 Formate + 4-Amino-2-methyl-5-phosphomethylpyrimidine | cytosol | - | Lelliottia_amnigena_S3_bc3__testmultiplegenomes.RAST.CDS.2773 | -
R_rxn08137: P1 P5 bis5 adenosylpentaphosphate nucleotidohydrolase ATP forming | H2O + P1,P5-Bis(5'-adenosyl) pentaphosphate ⇌ ATP + ADP | cytosol | 3.6.1.61 | Lelliottia_amnigena_S3_bc3__testmultiplegenomes.RAST.CDS.3205 | -
R_rxn08171: arsenate reductase | H+ + 2 Reduced glutathione + Arsenate ⇌ H2O + Oxidized glutathione + Arsenite | cytosol | - | Lelliottia_amnigena_S3_bc3__testmultiplegenomes.RAST.CDS.4193 | -
R_rxn08172: L allo threonine dehydrogenase | NADP+ + L-Allo-threonine ⇌ H+ + NADPH + L-2-Amino-3-oxobutanoate | cytosol | - | Lelliottia_amnigena_S3_bc3__testmultiplegenomes.RAST.CDS.4718 | -
R_rxn08178: Biotin sulfoxide reductase | H+ + NADH + D-biotin d-sulfoxide → H2O + NAD+ + Biotin | cytosol | - | Lelliottia_amnigena_S3_bc3__testmultiplegenomes.RAST.CDS.2731 or Lelliottia_amnigena_S3_bc3__testmultiplegenomes.RAST.CDS.2731 or Lelliottia_amnigena_S3_bc3__testmultiplegenomes.RAST.CDS.2731 | -
R_rxn08294: diacylglycerol kinase n C12 0 | ATP + 1,2-Diacyl-sn-glycerol (didodecanoyl, n-C12:0) → ADP + 1,2-didodecanoyl-sn-glycerol 3-phosphate | cytosol | 2.7.1.107 | Lelliottia_amnigena_S3_bc3__testmultiplegenomes.RAST.CDS.2815 | -
R_rxn08306: CDP diacylglycerol synthetase n C12 0 | CTP + 1,2-didodecanoyl-sn-glycerol 3-phosphate → H+ + Diphosphate + CDP-1,2-didodecanoylglycerol | cytosol | 2.7.7.41 | Lelliottia_amnigena_S3_bc3__testmultiplegenomes.RAST.CDS.3339 | -
R_rxn08199: CDP Diacylglycerol pyrophostatase n C12 0 | H2O + CDP-1,2-didodecanoylglycerol → H+ + CMP + 1,2-didodecanoyl-sn-glycerol 3-phosphate | cytosol | 3.6.1.26 | Lelliottia_amnigena_S3_bc3__testmultiplegenomes.RAST.CDS.2410 | -